A KEGG organism pathway
Organism: Roseobacter fucihabitans (Prokaryotes > Bacteria > Alphaproteobacteria > Roseobacter)
The steps and any description are KEGG's general ones. This genome's genes are matched to them by orthology.

Reactions:
* Perillyl aldehyde => Perillic acid. Perillyl aldehyde + H2O + NAD+ <=> Perillic acid + NADH + H+ (R06366, EC 1.2.1.3). Catalysed by aldehyde dehydrogenase (NAD+): ald_2 (ROLI_003660), betB_1 (ROLI_003940), puuC_1 (ROLI_010250).
* (R)-Limonene => Limonene-1,2-epoxide. (R)-Limonene + NADH + Oxygen + H+ <=> Limonene-1,2-epoxide + NAD+ + H2O (R06398, EC 1.14.13.107). Catalysed by limonene 1,2-monooxygenase: limB (ROLI_011030).
* (S)-Limonene => (4S)-Limonene-1,2-epoxide. (S)-Limonene + NADH + H+ + Oxygen <=> (4S)-Limonene-1,2-epoxide + NAD+ + H2O (R09385, EC 1.14.13.107). Catalysed by limonene 1,2-monooxygenase: limB.
* (S)-Limonene => (4S)-Limonene-1,2-epoxide. (S)-Limonene + NADPH + Oxygen + H+ <=> (4S)-Limonene-1,2-epoxide + NADP+ + H2O (R09389, EC 1.14.13.107). Catalysed by limonene 1,2-monooxygenase: limB.
* (R)-Limonene => Limonene-1,2-epoxide. (R)-Limonene + NADPH + Oxygen + H+ <=> Limonene-1,2-epoxide + NADP+ + H2O (R09393, EC 1.14.13.107). Catalysed by limonene 1,2-monooxygenase: limB.

This pathway is Limonene and pinene degradation - Roseobacter fucihabitans.
KEGG pathway rfu00903
Class: Metabolism > Metabolism of terpenoids and polyketides
